L-arginine biosynthesis in Apostichopus japonicus

Class: Amino-acid biosynthesis. Proteins placed by automatic annotation (unreviewed entries).

Sub-pathway: L-arginine from L-ornithine and carbamoyl phosphate
Step 2 of 3: argininosuccinate synthase (EC 6.3.4.5). Genes: BSL78_01054 (A0A2G8LP60)
  L-citrulline + L-aspartate + ATP = 2-(N(omega)-L-arginino)succinate + AMP + diphosphate + H(+) [RHEA:10932]
